L-isoleucine biosynthesis in Candida dubliniensis CD36

Class: Amino-acid biosynthesis. Proteins placed by automatic annotation (unreviewed entries).

Sub-pathway: 2-oxobutanoate from L-threonine
Step 1 of 1: threonine ammonia-lyase (EC 4.3.1.19). Genes: Cd36_20580 (B9WBR7)
  L-threonine = 2-oxobutanoate + NH4(+) [RHEA:22108]

Sub-pathway: L-isoleucine from 2-oxobutanoate
Step 1 of 4: acetolactate synthase (EC 2.2.1.6). Genes: Cd36_82300 (B9WDK1)
  2 pyruvate + H(+) = (2S)-2-acetolactate + CO2 [RHEA:25249]
Step 2 of 4: ketol-acid reductoisomerase (NADP(+)) (EC 1.1.1.86); ketol-acid reductoisomerase [NAD(P)(+)] (EC 1.1.1.383). Genes: Cd36_60880 (B9WIG8)
  (2R)-2,3-dihydroxy-3-methylbutanoate + NADP(+) = (2S)-2-acetolactate + NADPH + H(+) [RHEA:22068]
  (2R,3R)-2,3-dihydroxy-3-methylpentanoate + NADP(+) = (S)-2-ethyl-2-hydroxy-3-oxobutanoate + NADPH + H(+) [RHEA:13493]
Step 3 of 4: dihydroxy-acid dehydratase (EC 4.2.1.9). Genes: Cd36_55010 (B9WI83)
  (2R,3R)-2,3-dihydroxy-3-methylpentanoate = (S)-3-methyl-2-oxopentanoate + H2O [RHEA:27694]
  (2R)-2,3-dihydroxy-3-methylbutanoate = 3-methyl-2-oxobutanoate + H2O [RHEA:24809]

Not placed at a step:
Other members. Genes: Cd36_41380 (B9WFK0)
